Glycogen biosynthesis in Azospirillum cavernae

Class: Glycan biosynthesis. Proteins placed by automatic annotation (unreviewed entries).

Member: glucose-1-phosphate adenylyltransferase (EC 2.7.7.27). Genes: glgC (D3877_00930, A0A418VZW5)
  alpha-D-glucose 1-phosphate + ATP + H(+) = ADP-alpha-D-glucose + diphosphate [RHEA:12120]
Member: starch synthase (EC 2.4.1.21). Genes: glgA (D3877_00925, A0A418VZU8)
  [(1->4)-alpha-D-glucosyl](n) + ADP-alpha-D-glucose = [(1->4)-alpha-D-glucosyl](n+1) + ADP + H(+) [RHEA:18189]
Other members. Genes: glgB (D3877_02315, A0A418W524)
